Bcl9l
Organism: Rattus norvegicus (translated from human by orthology)
Identifier: A0A8I6A6Y0

Regulation collected from pathway and interaction resources:
1. A0A0G2JSI8 regulates transcription of Bcl9l [HTRIdb; PMID 20610535]
2. Foxp3 regulates transcription of Bcl9l [HTRIdb; PMID 20554955]
3. Nr1i2 (Nuclear receptor subfamily 1 group I member 2) induces transcription of Bcl9l [HTRI, HTRIdb, DoRothEA confidence D; PMID 19129222]
4. Pax6 (Paired box protein Pax-6) induces transcription of Bcl9l [Pavlidis2021; PMID 25184676]